Organism: Mus musculus (translated from human by orthology)

Regulation collected from pathway and interaction resources:
1. Cdk2 (Cyclin-dependent kinase 2) acts on [this gene product] [HINT, HPRD, Kinexus, PhosphoPoint, PhosphoSite, REACH, RLIMS-P, SIGNOR, Sparser, iPTMnet; PMID 10846177, 17927916, 27611229]
2. Cdk4 (Cyclin-dependent kinase 4) acts on [this gene product] [HPRD, Lit-BM-17, PhosphoPoint, REACH, SPIKE; PMID 15232106, 10846177, 17145710]
3. Cdk1 (Cyclin-dependent kinase 1) activates [this gene product] [HPRD, Kinexus, PhosphoSite, SIGNOR, iPTMnet; PMID 10846177]
4. Chek1 (Serine/threonine-protein kinase Chk1) activates [this gene product] [SIGNOR; PMID 20068082]
5. Signalling regulators without a cited paper, each inhibits [this gene product]: Pphln1 [Wang]
6. Ar (Androgen receptor) regulates transcription of [this gene product] [HTRIdb; PMID 20610535]
7. E2f4 (Transcription factor E2F4) regulates transcription of [this gene product] [ENCODE-proximal, HOCOMOCO, HTRIdb, PAZAR, DoRothEA confidence C; PMID 17531812]
8. Foxp3 (Forkhead box protein P3) regulates transcription of [this gene product] [HTRIdb; PMID 20554955]
9. Stat1 represses transcription of [this gene product] [ENCODE-proximal, HOCOMOCO, JASPAR, ORegAnno, PAZAR, DoRothEA confidence A; PMID 22951020]
10. Phosphorylation at Ser218 by [this gene product] [PhosphoSite]
11. Phosphorylation at Ser277 by [this gene product] [PhosphoSite]
12. Phosphorylation at Ser320 by [this gene product] [PhosphoSite]
13. Phosphorylation at Thr367 by Cdk2 [HPRD, KEA, PhosphoSite, REACH, RLIMS-P, SIGNOR, Sparser; PMID 10846177, 27611229]; Ccna2 [HPRD, KEA, PhosphoSite, REACH, RLIMS-P, SIGNOR, Sparser; PMID 10846177, 27611229]; Cdk1 [HPRD, KEA, PhosphoSite, SIGNOR; PMID 10846177]; Ccnb1 [SIGNOR; PMID 10846177]; Ccne2 [SIGNOR; PMID 10846177]

Target: Cdc7
Identifier: Q9Z0H0
Protein name: Cell division cycle 7-related protein kinase